DNA replication - Brevundimonas sp. AJA228-03
KEGG pathway brea03030
Organism: Brevundimonas sp. AJA228-03 (Prokaryotes > Bacteria > Alphaproteobacteria > Brevundimonas)
Genes are placed on KEGG's reference pathway by orthology. The organism may not use every step.
Class: Genetic Information Processing > Replication and repair

[Genes]
  dnaQ (HZ989_02510): DNA polymerase III subunit epsilon [K02342; EC 2.7.7.7]
  dnaE (HZ989_11570): DNA polymerase III subunit alpha [K02337; EC 2.7.7.7]
  HZ989_03665: DNA polymerase III subunit gamma/tau [K02343; EC 2.7.7.7]
  HZ989_10135: DNA polymerase III subunit delta' [K02341; EC 2.7.7.7]
  HZ989_02425: DNA polymerase III subunit delta [K02340; EC 2.7.7.7]
  HZ989_11940: DNA polymerase III subunit chi [K02339; EC 2.7.7.7]
  HZ989_01690: DNA polymerase III subunit beta [K02338; EC 2.7.7.7]
  HZ989_12065: replicative DNA helicase [K02314; EC 5.6.2.3]
  HZ989_14075: DNA primase [K02316; EC 2.7.7.101]
  ssb (HZ989_06470): single-stranded DNA-binding protein [K03111]
  rnhA (HZ989_11820): ribonuclease HI [K03469; EC 3.1.26.4]
  HZ989_04655: ribonuclease HII [K03470; EC 3.1.26.4]
  polA (HZ989_02895): DNA polymerase I [K02335; EC 2.7.7.7]
  ligA (HZ989_07115): NAD-dependent DNA ligase LigA [K01972; EC 6.5.1.2]
